Arginine and proline metabolism in Nocardia vinacea NBRC 16497
Subsystem of EMBL GEMs Nocardia vinacea NBRC 16497, a genome-scale metabolic model of Nocardia vinacea NBRC 16497. It holds 39 reactions and 50 genes.
The model file names no subsystems; reactions are grouped by the subsystem or pathway that their identifiers have in BiGG, VMH, KEGG or MetaCyc, so a group may be only a fragment of its pathway.

- N2-Acetyl-L-ornithine + H2O => Acetate + Ornithine in the cytosol. Acetylornithine deacetylase (EC 3.5.1.16), encoded by WP_040686356.1 or WP_083898230.1.
- Carbamoyl phosphate + Ornithine <=> L-Citrulline + H+ + Phosphate in the cytosol. Ornithine carbamoyltransferase (EC 2.1.3.3), encoded by WP_040689237.1.
- L-Aspartate + ATP + L-Citrulline => AMP + N(omega)-(L-Arginino)succinate + H+ + Diphosphate in the cytosol. Argininosuccinate synthase (EC 6.3.4.5), encoded by WP_040689239.1.
- N(omega)-(L-Arginino)succinate <=> L-Arginine + Fumarate in the cytosol. Argininosuccinate lyase (EC 4.3.2.1), encoded by WP_040689245.1.
- L-Arginine + H+ => Agmatine + CO2 in the cytosol. Arginine decarboxylase (EC 4.1.1.19), encoded by WP_040694693.1 or WP_040700992.1 or WP_051182068.1.
- Agmatine + H2O => Putrescine + Urea in the cytosol. Agmatinase (EC 3.5.3.11), encoded by WP_040692821.1.
- 2-Oxoglutarate + Putrescine => 4-Aminobutanal + L-Glutamate in the cytosol. Putrescine Transaminase (EC 2.6.1.82), encoded by WP_040700014.1.
- 4-Aminobutanal + H2O + Nicotinamide adenine dinucleotide => 4-Aminobutanoate + 2 H+ + Nicotinamide adenine dinucleotide - reduced in the cytosol. Aminobutyraldehyde dehydrogenase (EC 1.2.1.3), encoded by WP_040685755.1 or WP_040699331.1 or WP_040701521.1.
- 4-Aminobutanoate + 2-Oxoglutarate => L-Glutamate + Succinic semialdehyde in the cytosol. 4-aminobutyrate transaminase (EC 2.6.1.19), encoded by WP_040691643.1 or WP_040699229.1 or WP_040700014.1 or WP_040701671.1 or WP_083897682.1.
- Acetyl-CoA + L-Glutamate => N-Acetyl-L-glutamate + Coenzyme A + H+ in the cytosol. N-acetylglutamate synthase (EC 2.3.1.1), encoded by WP_040689231.1 or WP_083898047.1.
- N-Acetyl-L-glutamate + ATP => N-Acetyl-L-glutamyl 5-phosphate + ADP in the cytosol. Acetylglutamate kinase (EC 2.7.2.8), encoded by WP_040689233.1.
- N-Acetyl-L-glutamate 5-semialdehyde + Nicotinamide adenine dinucleotide phosphate + Phosphate <=> N-Acetyl-L-glutamyl 5-phosphate + H+ + Nicotinamide adenine dinucleotide phosphate - reduced in the cytosol. N-acetyl-g-glutamyl-phosphate reductase (EC 1.2.1.38), encoded by WP_040689229.1.
- N2-Acetyl-L-ornithine + 2-Oxoglutarate <=> N-Acetyl-L-glutamate 5-semialdehyde + L-Glutamate in the cytosol. Acetylornithine transaminase (EC 2.6.1.11), encoded by WP_040689235.1 or WP_040700966.1.
- N-Acetyl-L-glutamate 5-semialdehyde + H2O => Acetate + L-Glutamate 5-semialdehyde in the cytosol. N-acetylornithine deacetylase, encoded by WP_040686356.1 or WP_083898230.1.
- L-Glutamate 5-semialdehyde => 1-Pyrroline-5-carboxylate + H+ + H2O in the cytosol. L-glutamate 5-semialdehyde dehydratase (spontaneous), spontaneous (no gene).
- 1-Pyrroline-5-carboxylate + 2 H2O + Nicotinamide adenine dinucleotide => L-Glutamate + H+ + Nicotinamide adenine dinucleotide - reduced in the cytosol. 1-pyrroline-5-carboxylate dehydrogenase (EC 1.5.1.12), encoded by WP_040695135.1.
- ATP + L-Glutamate => ADP + L-Glutamate 5-phosphate in the cytosol. Glutamate 5-kinase (EC 2.7.2.11), encoded by WP_040687802.1.
- L-Glutamate 5-phosphate + H+ + Nicotinamide adenine dinucleotide phosphate - reduced => L-Glutamate 5-semialdehyde + Nicotinamide adenine dinucleotide phosphate + Phosphate in the cytosol. Glutamate-5-semialdehyde dehydrogenase (EC 1.2.1.41), encoded by WP_040687823.1.
- L-Glutamate 5-phosphate + H+ + Nicotinamide adenine dinucleotide - reduced => L-Glutamate 5-semialdehyde + Nicotinamide adenine dinucleotide + Phosphate in the cytosol. Glutamate 5 semialdehyde dehydrogenase (EC 1.2.1.41), encoded by WP_040687823.1.
- L-Glutamate + 2-keto-4-methylthiobutyrate => 2-Oxoglutarate + L-Methionine in the cytosol. 2-keto-4-methylthiobutyrate transamination (EC 2.6.1.5, 2.6.1.57), encoded by WP_040694776.1.
- 1-Pyrroline-5-carboxylate + 2 H+ + Nicotinamide adenine dinucleotide phosphate - reduced => Nicotinamide adenine dinucleotide phosphate + L-Proline in the cytosol. Pyrroline-5-carboxylate reductase (EC 1.5.1.2), encoded by WP_040696224.1 or WP_051182914.1.
- Flavin adenine dinucleotide oxidized + L-Proline => 1-Pyrroline-5-carboxylate + Flavin adenine dinucleotide reduced + H+ in the cytosol. Proline dehydrogenase (EC 1.5.99.8), encoded by WP_040689614.1.
- 1-Pyrroline-5-carboxylate + 2 H+ + Nicotinamide adenine dinucleotide - reduced => Nicotinamide adenine dinucleotide + L-Proline in the cytosol. Pyrroline-5-carboxylate reductase(nadh) (EC 1.5.99.8), encoded by WP_040696224.1 or WP_051182914.1.
- H+ + Nicotinamide adenine dinucleotide - reduced + Succinic semialdehyde <=> Gamma-hydroxybutyrate + Nicotinamide adenine dinucleotide in the cytosol. Gamma-hydroxybutyrate dehydrogenase (NADH) (EC 1.1.1.61), encoded by WP_040699184.1 or WP_040701290.1.
- H2O + Nicotinamide adenine dinucleotide + Succinic semialdehyde => 2 H+ + Nicotinamide adenine dinucleotide - reduced + Succinate in the cytosol. Succinate-semialdehyde dehydrogenase (NAD) (EC 1.2.1.24), encoded by WP_040689708.1 or WP_040699106.1 or WP_040699296.1 or (WP_040690508.1 and WP_040696028.1).
- H2O + Nicotinamide adenine dinucleotide phosphate + Succinic semialdehyde => 2 H+ + Nicotinamide adenine dinucleotide phosphate - reduced + Succinate in the cytosol. Succinate-semialdehyde dehydrogenase (NADP) (EC 1.2.1.79), encoded by WP_040689708.1 or WP_040690508.1 or WP_040696028.1 or WP_040699106.1 or WP_040699190.1 or WP_063721679.1 or WP_085998621.1 or (WP_040690508.1 and WP_040696028.1).
- S-Adenosylmethioninamine + Putrescine => 5-Methylthioadenosine + H+ + Spermidine in the cytosol. Spermidine synthase (EC 2.5.1.16), no gene assigned.
- 5-Methylthioadenosine + Phosphate => Adenine + 5-Methylthio-5-deoxy-D-ribose 1-phosphate in the cytosol. 5  methylthioadenosine phosphorylase (EC 2.4.2.28), encoded by WP_040686668.1.
- 5-Methylthio-5-deoxy-D-ribose 1-phosphate <=> 5-Methylthio-5-deoxy-D-ribulose 1-phosphate in the cytosol. 5-methylthioribose-1-phosphate isomerase (EC 5.3.1.23), encoded by WP_051182465.1.
- 5-Methylthio-5-deoxy-D-ribulose 1-phosphate => H2O + 2,3-diketo-5-methylthio-1-phosphopentane in the cytosol. 5-Methylthio-5-deoxy-D-ribulose 1-phosphate dehydratase (EC 4.2.1.109), no gene assigned.
- 3 H2O + 2,3-diketo-5-methylthio-1-phosphopentane => Formate + 6 H+ + Phosphate + 2-keto-4-methylthiobutyrate in the cytosol. 2 3 diketo 5 methylthio 1 phosphopentane degradation reaction, no gene assigned.
- L-Arginine + Pyruvate <=> L-Alanine + 2-Oxoarginine in the cytosol. L Arginine pyruvate transaminase (EC 2.6.1.84), encoded by WP_040686906.1.
- H+ + 2-Oxoarginine => CO2 + 4-Guanidinobutanal in the cytosol. Oxoarginine decarboxylase (EC 4.1.1.75), encoded by WP_083897961.1.
- H2O + Nicotinamide adenine dinucleotide + 4-Guanidinobutanal => 2 H+ + Nicotinamide adenine dinucleotide - reduced + 4 Guanidinobutanoate in the cytosol. 4 Guanidinobutanoate (EC 1.2.1.54), encoded by WP_051183420.1.
- H2O + 4 Guanidinobutanoate => 4-Aminobutanoate + Urea in the cytosol. 4-Guanidinobutanoate amidinohydrolase (EC 3.5.3.7), encoded by WP_040692821.1.
- Ornithine => Ammonium + L-Proline in the cytosol. Ornithine cyclodeaminase (EC 4.3.1.12), encoded by WP_040689707.1 or WP_040695297.1.
- H+ + Ornithine => CO2 + Putrescine in the cytosol. Ornithine Decarboxylase (EC 4.1.1.17), encoded by WP_040692691.1.
- S-Adenosyl-L-methionine + H+ => S-Adenosylmethioninamine + CO2 in the cytosol. Adenosylmethionine decarboxylase (EC 4.1.1.50), encoded by WP_040692610.1.
- 2 ATP + L-Glutamine + H2O + Bicarbonate => 2 ADP + Carbamoyl phosphate + L-Glutamate + 2 H+ + Phosphate in the cytosol. Carbamoyl-phosphate synthase (glutamine-hydrolysing) (EC 6.3.5.5), encoded by WP_085998571.1.

Genes: WP_040691643.1, WP_040699229.1, WP_040700014.1, WP_040701671.1, WP_083897682.1, WP_040685755.1, WP_040699331.1, WP_040701521.1, WP_040689233.1, WP_040689231.1, WP_083898047.1, WP_040686356.1, WP_083898230.1, WP_040689235.1, WP_040700966.1, WP_040692610.1, WP_040692821.1, WP_040689229.1, WP_040694693.1, WP_040700992.1, WP_051182068.1, WP_040689245.1, WP_040689239.1, WP_040686906.1, WP_085998571.1, WP_040687823.1, WP_051183420.1, WP_040699184.1, WP_040701290.1, WP_040687802.1, WP_040686668.1, WP_051182465.1, WP_083897961.1, WP_040689237.1, WP_040689707.1, WP_040695297.1, WP_040692691.1, WP_040695135.1, WP_040696224.1, WP_051182914.1, WP_040689614.1, WP_040689708.1, WP_040699106.1, WP_040699296.1, WP_040690508.1, WP_040696028.1, WP_040699190.1, WP_063721679.1, WP_085998621.1, WP_040694776.1